One subsystem of phaeogem Pleurocladia lacustris, a genome-scale metabolic model of Pleurocladia lacustris: 3 reactions and 6 genes.

1. RXN-19398
   UDP-N-acetyl-α-D-galactosamine + a 3-O-[N-acetyl-β-D-glucosaminyl-(1→4)-α-D-mannosyl)]-(Ser/Thr)-[protein] -> a 3-O-[N-acetyl-β-D-galactosaminyl-(1→3)-N-acetyl-β-D-glucosaminyl-(1→4)-α-D-mannosyl]-(Ser/Thr)-[protein] + UDP + H+  (cytosol)
   Genes: (P_lacustris_contig195_5485_1) or (P_lacustris_contig187_5148_1)

2. dolichyl-phosphate-mannose-protein mannosyltransferase
   a dolichyl β-D-mannosyl phosphate + a [protein]-(L-serine/L-threonine) -> a dolichyl phosphate + a 3-O-(α-D-mannosyl)-(Ser/Thr)-[protein] + H+  (cytosol)
   Genes: (P_lacustris_contig51_11460_1) or (P_lacustris_contig362_9476_1) or (P_lacustris_contig120_1524_1)

3. GDP-Man:DolP mannosyltransferase
   GDP-α-D-mannose + a dolichyl phosphate -> a dolichyl β-D-mannosyl phosphate + GDP  (cytosol)
   Genes: (P_lacustris_contig51_11460_1) or (P_lacustris_contig120_1524_1) or (P_lacustris_contig174_4592_1)

Subsystem: protein O-mannosylation III (mammals, core M3)